Organism: Larkinella punicea. Proteins placed by automatic annotation (unreviewed entries).

Sub-pathway: D-glyceraldehyde 3-phosphate and beta-D-fructose 6-phosphate from D-ribose 5-phosphate and D-xylulose 5-phosphate (non-oxidative stage)
Step 2 of 3: transaldolase (EC 2.2.1.2). Genes: tal (DUE52_14395, A0A368JN19), fsa (DUE52_19895, A0A368JNF1)
  D-sedoheptulose 7-phosphate + D-glyceraldehyde 3-phosphate = D-erythrose 4-phosphate + beta-D-fructose 6-phosphate [RHEA:17053]

Sub-pathway: D-ribulose 5-phosphate from D-glucose 6-phosphate (oxidative stage)
Step 1 of 3: glucose-6-phosphate dehydrogenase (NADP(+)) (EC 1.1.1.49); glucose-6-phosphate dehydrogenase [NAD(P)(+)] (EC 1.1.1.363). Genes: zwf (DUE52_14385, A0A368JN31)
  D-glucose 6-phosphate + NADP(+) = 6-phospho-D-glucono-1,5-lactone + NADPH + H(+) [RHEA:15841]
Step 2 of 3: 6-phosphogluconolactonase (EC 3.1.1.31). Genes: pgl (DUE52_14380, A0A368JPZ3)
  6-phospho-D-glucono-1,5-lactone + H2O = 6-phospho-D-gluconate + H(+) [RHEA:12556]
Step 3 of 3: phosphogluconate dehydrogenase (NADP(+)-dependent, decarboxylating) (EC 1.1.1.44). Genes: DUE52_14390 (A0A368JN23)
  6-phospho-D-gluconate + NADP(+) = D-ribulose 5-phosphate + CO2 + NADPH [RHEA:10116]

Pathway: pentose phosphate pathway (carbohydrate degradation) in Larkinella punicea.
